Alanine and aspartate metabolism in Jonquetella anthropi DSM 22815
Subsystem of AGORA2 Jonquetella anthropi DSM 22815, a genome-scale metabolic model of Jonquetella anthropi DSM 22815, version 2.01. It holds 4 reactions and 6 genes.
Reactions are grouped by the subsystem they have in other AGORA2 strains.

reaction | equation | compartment | EC | gene rule | PMID
Alanine Racemase | L-alanine ⇌ D-alanine | cytoplasm | 5.1.1.1 | - | -
D-alanine--D-alanine ligase (EC 6.3.2.4) | 2 D-alanine + ATP → ADP + D-Alanyl-D-alanine + H+ + phosphate | cytoplasm | 6.3.2.4 | - | -
L-Asparagine Amidohydrolase / Cyanoamino Acid Metabolism / Nitrogen Metabolism Ec:3.5.1.1 Ec:3.5.1.38 | L-asparagine + H2O → L-aspartate + Ammonium | cytoplasm | 3.5.1.38 | JONANDRAFT_RS03185 | -
Aspartate Transaminase | 2-Oxoglutarate + L-aspartate ⇌ L-glutamate + Oxaloacetate | cytoplasm | 2.6.1.1 | JONANDRAFT_RS06895 or JONANDRAFT_RS02200 or JONANDRAFT_RS05495 or JONANDRAFT_RS07810 or JONANDRAFT_RS05960 | -